Pyrimidine degradation in [Leptolyngbya] sp. PCC 7376

Genome GCF_000316605.1 (Cyanobacteriota); 6 of 7 orthologous groups present.

- SsuD, Pyrimidine monooxygenase RutA (COG2141; EC 1.14.99.46): LEPTO7376_RS01940 (WP_015132613.1, 323 aa)
- PncA, Ureidoacrylate amidohydrolase (COG1335; EC 3.5.1.110): LEPTO7376_RS10660 (WP_015134187.1, 205 aa), LEPTO7376_RS20250 (WP_015135910.1, 205 aa)
- RidA, Enamine deaminase RidA (COG0251; EC 3.5.99.10): LEPTO7376_RS11000 (WP_015134250.1, 129 aa), LEPTO7376_RS17805 (WP_015135500.1, 128 aa), LEPTO7376_RS23035 (WP_015136393.1, 130 aa)
- NfnB, Malonic semialdehyde reductase (COG0778; EC 1.1.1.298): LEPTO7376_RS03270 (WP_264308967.1, 220 aa), LEPTO7376_RS09590 (WP_015133990.1, 199 aa), LEPTO7376_RS21410 (WP_015136104.1, 505 aa)
- YdfG, 3-hydroxy acid dehydrogenase (COG4221; 1.1.1.298;EC 1.1.1.381): LEPTO7376_RS06460 (WP_015133409.1, 271 aa)
- RutF, NADH-flavin reductase (COG1853; EC 1.5.1.42): LEPTO7376_RS08395 (WP_015133772.1, 160 aa), LEPTO7376_RS09390 (WP_015133954.1, 576 aa), LEPTO7376_RS17205 (WP_015135399.1, 575 aa), LEPTO7376_RS17215 (WP_315861593.1, 573 aa), LEPTO7376_RS22520 (WP_015136309.1, 576 aa)
Not found in this genome: UraA (COG2233)
